Oxidative phosphorylation - Ignicoccus islandicus
KEGG pathway iis00190
Organism: Ignicoccus islandicus (Prokaryotes > Archaea > Thermoproteota > Ignicoccus)
Genes are placed on KEGG's reference pathway by orthology. The organism may not use every step.
Class: Metabolism > Energy metabolism

Reactions
- Succinate + Quinone => Fumarate + Hydroquinone. Quinone + Succinate <=> Hydroquinone + Fumarate (R02164, EC 1.3.5.1). Catalysed by succinate dehydrogenase flavoprotein subunit: sdhA (EYM_05140); succinate dehydrogenase cytochrome b subunit: EYM_01330.
- Ubiquinone + NADH + H+ => Ubiquinol + NAD+. Ubiquinone + NADH + H+ + 4 H+ <=> Ubiquinol + NAD+ + 4 H+ (R11945, EC 7.1.1.2). Catalysed by NADH-quinone oxidoreductase subunit B: EYM_02155; NADH-quinone oxidoreductase subunit K: EYM_03705; NADH-quinone oxidoreductase subunit L: EYM_02170; NADH-quinone oxidoreductase subunit M: EYM_02165; NADH-quinone oxidoreductase subunit N: EYM_03710; NADH-quinone oxidoreductase subunit C/D: EYM_02150.

Other genes on the map
- EYM_05195: hypothetical protein [K03885; EC 1.6.5.9]
- EYM_02475: ATP synthase subunit A [K02117; EC 7.1.2.2, 7.2.2.1]
- EYM_04545: V-type ATP synthase subunit B [K02118]
- EYM_04540: ATP synthase subunit D [K02120]
- EYM_05120: V-type ATP synthase subunit E [K02121]
- EYM_05115: H+-transporting two-sector ATPase subunit E [K02122]
- EYM_02935: hypothetical protein [K02107]
- EYM_04790: hypothetical protein [K02123]
- EYM_04530: ATP synthase subunit K [K02124]
- EYM_01215: inorganic pyrophosphatase [K01507; EC 3.6.1.1]
